Lycopene catabolism

Organism: Ananas comosus
Source: Plant Reactome R-ACO-9609352; GO: lycopene catabolic process (GO:1901176)

Inferred computationally, by protein orthology, from the curated rice pathway; names of forms and residue numbers follow that pathway's proteins.

Parent pathway: Secondary metabolism

Steps (the source gives no order):

(1) 4,8,13-trimethylhexadeca-heptaenedial biosynthesis from lycopene
Inputs: trans-lycopene + O2
Outputs: pseudoionone + 4,8,13-trimethylhexadeca-heptaenedial
Location: plastid stroma
Where:
  trans-lycopene = lycopene

(2) 4,9,13-trimethyltetradeca-2,4,6,8,10,12-hexaene-1,14-dial biosynthesis from lycopene
Inputs: trans-lycopene + O2
Outputs: pseudoionone + 4,9,13-trimethyltetradeca-2,4,6,8,10,12-hexaene-1,14-dial
Location: plastid stroma

(3) 4,9-dimethyldodeca-2,4,6,8,10-pentaene-1,12-dial biosynthesis from lycopene
Inputs: trans-lycopene + O2
Outputs: pseudoionone + 4,9-dimethyldodeca-2,4,6,8,10-pentaene-1,12-dial
Location: plastid stroma
Catalyst: Aco020895.1.path1 [cytosol], carotenoid dioxygenase activity
Where:
  4,9-dimethyldodeca-2,4,6,8,10-pentaene-1,12-dial = 4,9-dimethyldodeca-2,4,6,8,10-pentaenedial

Members (1): Aco020895.1.path1